Nitrate reduction (assimilation) in Diplocarpon coronariae

Class: Nitrogen metabolism. Proteins placed by automatic annotation (unreviewed entries).

Member: nitrite reductase [NAD(P)H] (EC 1.7.1.4); nitrite reductase (NADH) (EC 1.7.1.15). Genes: B2J93_683 (A0A218Z8I9)
  NH4(+) + 3 NAD(+) + 2 H2O = nitrite + 3 NADH + 5 H(+) [RHEA:24628]
  NH4(+) + 3 NADP(+) + 2 H2O = nitrite + 3 NADPH + 5 H(+) [RHEA:24632]
